Tetrahydrobiopterin biosynthesis in Eimeria acervulina

Class: Cofactor biosynthesis. Proteins placed by automatic annotation (unreviewed entries).

Other members. Genes: EAH_00032930 (U6GIG0)
